L-homocysteine biosynthesis in Sphingomonas xanthus

Class: Amino-acid biosynthesis. Proteins placed by automatic annotation (unreviewed entries).

Sub-pathway: L-homocysteine from S-adenosyl-L-homocysteine
Step 1 of 1: adenosylhomocysteinase (EC 3.13.2.1). Genes: ahcY (FMM02_01460, A0A516IUF9)
  S-adenosyl-L-homocysteine + H2O = L-homocysteine + adenosine [RHEA:21708]
